# Cell cycle organisation > DNA replication > initiation > GINS DNA replication fork maintenance complex > component PSF2

Organism: Quercus lobata
Source: MapMan bin assignment (PLAZA 5.0)

Genes assigned to this bin (1):
- PSF2 (PSF2)

Identifier: 13.2.2.5.2
Parent bin: Cell cycle organisation > DNA replication > initiation > GINS DNA replication fork maintenance complex
